Organism: Triticum turgidum
Source: MapMan bin assignment (PLAZA 5.0)

5'-nucleotidase (2):
TRITD5Bv1G206010 TRITD5Av1G209560

Ureidoglycolate amidohydrolase (2):
TRITD5Av1G028080, TRITD5Bv1G028220

Guanosine deaminase (6):
TRITD4Av1G221630, TRITD4Av1G221670, TRITD4Av1G221680, TRITD5Bv1G238510, TRITD5Bv1G238560, TRITD5Bv1G238570

NSH1-NSH2 nucleoside hydrolase heterodimer (4):
TRITD3Bv1G029050, TRITD1Bv1G019980, TRITD1Av1G016940, TRITD7Av1G118220

Xanthine dehydrogenase (4):
TRITD1Av1G120510, TRITD1Bv1G120890, TRITD6Av1G024170, TRITD6Bv1G037530

Urate oxidase (2):
TRITD3Av1G219270, TRITD3Bv1G211340

S-allantoin synthase (2):
TRITD4Av1G048780 TRITD4Bv1G124050

Allantoinase (2):
TRITD2Av1G288310 TRITD2Bv1G257110

Allantoate amidohydrolase (2):
TRITD7Av1G253670, TRITD7Bv1G202750

Ureidoglycine aminohydrolase (2):
TRITD2Av1G111870, TRITD2Bv1G111660

MapMan bin: Nucleotide metabolism > purines > catabolism
Identifier: 6.1.5
Parent bin: Nucleotide metabolism > purines
Child terms with annotated genes: Nucleotide metabolism > purines > catabolism > 5'-nucleotidase (2); Nucleotide metabolism > purines > catabolism > ureidoglycolate amidohydrolase (2); Nucleotide metabolism > purines > catabolism > guanosine deaminase (GSDA) (6); Nucleotide metabolism > purines > catabolism > NSH1-NSH2 nucleoside hydrolase heterodimer (4); Nucleotide metabolism > purines > catabolism > xanthine dehydrogenase (XDH) (4); Nucleotide metabolism > purines > catabolism > urate oxidase (UOX) (2); Nucleotide metabolism > purines > catabolism > S-allantoin synthase (TTL) (2); Nucleotide metabolism > purines > catabolism > allantoinase (2); Nucleotide metabolism > purines > catabolism > allantoate amidohydrolase (AAH) (2); Nucleotide metabolism > purines > catabolism > ureidoglycine aminohydrolase (2)
